Organism: Brucella thiophenivorans. Proteins placed by automatic annotation (unreviewed entries).

Member: 3-hydroxyacyl-CoA dehydrogenase (EC 1.1.1.35). Genes: CEV31_3133 (A0A256FJX9)
  a (3S)-3-hydroxyacyl-CoA + NAD(+) = a 3-oxoacyl-CoA + NADH + H(+) [RHEA:22432]

Pathway: fatty acid beta-oxidation (lipid metabolism) in Brucella thiophenivorans.
